Clusters of the STRING functional association network
Organism: Chlamydia trachomatis D/UW-3/CX

Mixed, incl. DNA recombination, and Alpha/Beta hydrolase fold: recD_1, ytfF, CT_035, CT_073, CT_101, CT_103, CT_136, ypdP, secA_1, mhpA, CT_149, CT_153, dsbB, dsbG, CT_178, CT_203, CT_206, CT_234, CT_235, CT_283, CT_284, CT_339, CT_391, pmpA, pmpB, pmpC, CT_481, dsbD, mviN, CT_632, recB, recC, recD_2, CT_700, pmpI
Mixed, incl. DNA recombination, and Alpha/Beta hydrolase fold: recD_1, CT_073, CT_136, mhpA, CT_149, CT_153, dsbB, dsbG, CT_178, CT_203, CT_206, CT_234, CT_235, CT_283, CT_284, CT_339, CT_391, pmpA, pmpB, pmpC, CT_481, dsbD, mviN, CT_632, recB, recC, recD_2, CT_700, pmpI
Mixed, incl. DNA recombination, and Alpha/Beta hydrolase fold: recD_1, CT_073, CT_136, mhpA, CT_149, CT_153, CT_203, CT_206, CT_234, CT_235, CT_283, CT_284, CT_339, CT_391, pmpA, pmpB, pmpC, CT_481, mviN, recB, recC, recD_2, CT_700, pmpI
Mixed, incl. Alpha/Beta hydrolase fold, and Chlamydia polymorphic membrane protein (Chlamydia_PMP) repeat: CT_073, CT_136, mhpA, CT_149, CT_153, CT_203, CT_206, CT_234, CT_235, CT_339, CT_391, pmpA, pmpB, pmpC, CT_481, mviN, CT_700, pmpI
Mixed, incl. Ubiquitin binding, and TPR repeat: CT_153, CT_203, CT_339, CT_391, pmpA, pmpB, pmpC, CT_481, CT_700, pmpI
Autotransporter beta-domain, and TPR repeat: CT_391, pmpC, CT_481, CT_700, pmpI
Thioredoxin-like superfamily, and NADPH binding: dsbB, dsbG, CT_178, dsbD, CT_632
Mixed, incl. Signal, and Integral component of plasma membrane: CT_017, lepB, yaeL, CT_105, CT_114, CT_151, ycfV, yaeT, CT_242, lgt, CT_387, CT_389, lspA, CT_409, CT_425, cutE, CT_547, CT_580, ycfH, exbB, exbD, CT_598, tolB, pal, papQ, CT_602, cpxR, CT_790
Mixed, incl. Localization within membrane, and Lipoprotein metabolic process: CT_017, lepB, yaeL, CT_105, CT_114, CT_151, ycfV, yaeT, CT_242, lgt, CT_387, CT_389, lspA, CT_409, CT_425, cutE, CT_547, CT_580, cpxR, CT_790
Mixed, incl. Membrane organization, and Tetratricopeptide-like helical domain superfamily: CT_017, yaeL, CT_105, CT_114, yaeT, CT_242, CT_387, CT_389, CT_409, CT_425, CT_547, CT_580, cpxR, CT_790
Mixed, incl. Tetratricopeptide-like helical domain superfamily, and Signal: CT_017, CT_114, CT_387, CT_425, CT_790
Mixed, incl. Membrane organization, and Peptidase M50: yaeL, CT_105, yaeT, CT_242, CT_547, cpxR
Lipoprotein localization, and Lipoprotein metabolic process: lepB, CT_151, ycfV, lgt, lspA, cutE
Protein transport, and Lysin motif: exbB, exbD, tolB, pal, papQ
Mixed, incl. Manganese, and RNA polymerase binding: CT_001, pepA, dnlJ, CT_635, greA, tyrB, CT_638, CT_783, CT_858
Mixed, incl. RNA polymerase binding, and Tail specific protease: CT_635, greA, CT_638, CT_858
Mixed, incl. Membrane assembly, and Methyltransferase small domain: CT_131, CT_132, CT_133, CT_546, CT_548
Mixed, incl. tRNA processing, and Bacterial secretion system: gcp_1, CT_343, yjeE, CT_566, CT_567, CT_568, CT_569, gspF, gspE, gspD, CT_573, pepP, lcrH_1, CT_577, CT_578, CT_579, yohI, CT_645, CT_646, CT_647, CT_648, ygfA, CT_651, CT_652.1, CT_824
Mixed, incl. Gcp-like domain, and Bacterial secretion system: gcp_1, CT_343, yjeE, CT_566, CT_567, CT_568, CT_569, gspF, gspE, gspD, CT_573, pepP, lcrH_1, CT_577, CT_578, CT_579, CT_824
Mixed, incl. Bacterial secretion system, and Tetratricopeptide TPR-3: CT_566, CT_567, CT_568, CT_569, gspF, gspE, gspD, CT_573, lcrH_1, CT_577, CT_578, CT_579
NolW-like, and Bacterial secretion system: CT_569, gspF, gspE, gspD, CT_573
Gcp-like domain, and Peptidase M24: gcp_1, CT_343, yjeE, pepP, CT_824
Mixed, incl. NagB/RpiA transferase-like, and Oxidoreductase activity, acting on the CH-CH group of donors: yohI, CT_645, CT_646, CT_647, CT_648, ygfA
Mixed, incl. Secretion, and Quinone metabolic process: flhA, fliA, CT_085, sycE, lcrE, lcrD, yscU, CT_102, pkn1, ubiA, ubiX, CT_259, CT_260, dnaQ_1, mqnD, CT_263, pknD, rsbV_1, CT_426, mqnA, ubiE, CT_464, CT_465, CT_466, atoS, atoC, CT_469, rsbW, yscJ, CT_560, yscL, yscR, yscS, yscT, rbsU, CT_589, CT_663, CT_664, CT_665, CT_666, CT_667, CT_668, yscN, CT_670, CT_671, fliN, pkn5, yscC, fliI, CT_718, fliF, rsbV_2, mqnC, CT_860, CT_861, lcrH_2, CT_863
Mixed, incl. Secretion, and Quinone metabolic process: flhA, fliA, CT_085, sycE, lcrE, lcrD, yscU, CT_102, pkn1, ubiA, ubiX, CT_259, CT_260, dnaQ_1, mqnD, CT_263, pknD, rsbV_1, CT_426, mqnA, ubiE, rsbW, yscJ, CT_560, yscL, yscR, yscS, yscT, rbsU, CT_589, CT_663, CT_664, CT_665, CT_666, CT_667, CT_668, yscN, CT_670, CT_671, fliN, pkn5, yscC, fliI, CT_718, fliF, rsbV_2, mqnC, CT_860, CT_861, lcrH_2, CT_863
Secretion, and Flagellar assembly: flhA, fliA, sycE, lcrE, lcrD, yscU, CT_102, yscJ, CT_560, yscL, yscR, yscS, yscT, CT_663, CT_664, CT_665, CT_666, CT_667, CT_668, yscN, CT_670, CT_671, fliN, yscC, fliI, CT_718, fliF
Secretion, and Flagellar assembly: flhA, fliA, sycE, lcrE, lcrD, yscU, CT_102, yscJ, CT_560, yscL, yscR, yscS, yscT, yscN, fliN, yscC, fliI, CT_718, fliF
Flagellar assembly, and Cell projection organization: flhA, fliA, CT_102, yscL, yscR, yscN, fliN, fliI, CT_718, fliF
Cilium, and Cell projection: flhA, yscL, yscR, yscN, fliN
Bacterial secretion system: yscJ, CT_560, yscS, yscT, yscC
Mixed, incl. Identical protein binding, and Tetratricopeptide-like helical domain superfamily: CT_665, CT_666, CT_667, CT_668, CT_670, CT_671
Mixed, incl. Quinone metabolic process, and Protein kinase domain: CT_085, pkn1, ubiA, ubiX, CT_259, CT_260, dnaQ_1, mqnD, CT_263, pknD, rsbV_1, CT_426, mqnA, ubiE, rsbW, rbsU, CT_589, pkn5, rsbV_2, mqnC
Ubiquinone and other terpenoid-quinone biosynthesis, and FO synthase, subunit 2: CT_085, ubiA, ubiX, CT_426, mqnA, ubiE
Protein kinase domain, and PPM-type phosphatase-like domain: pkn1, CT_259, pknD, rsbV_1, rsbW, rbsU, CT_589, pkn5, rsbV_2, mqnC
Large ribosomal subunit, and L28p-like: rl31, rs16, rl19, rl28, rl33, rl27, rl21, rl32, rl35, rl20
STAS domain, and PPM-type phosphatase-like domain: rsbV_1, rsbW, rbsU, CT_589, rsbV_2
Mixed, incl. Phosphorelay signal transduction system, and HAD superfamily: CT_464, CT_465, CT_466, atoS, atoC, CT_469
Mixed, incl. L28p-like, and Translation protein SH3-like domain superfamily: rl31, rs16, rl19, rl27, rl21
Mixed, incl. ABC transporters, and Porphyrin and chlorophyll metabolism: ytgA, ytgB_1, ytgC, ytgD, ydhO, glnP, glnQ, oppA_1, oppA_2, tauB, CT_196, oppA_3, oppB_1, oppC_1, oppD, oppF, hemL, hemC, artJ, yebL, CT_416, CT_417, CT_433, oppC_2, oppB_2, oppA_4, hemZ, fliY, yhhF, CT_488, CT_490, hemB, yhbG, CT_654, hemA, dppF, dppD, hemG, hemN_2, hemE, mfd, alaS, CT_838, CT_839, CT_854
ABC transporters, and Peptide transport: ytgA, ytgB_1, ytgC, ytgD, oppA_1, oppA_2, CT_196, oppA_3, oppB_1, oppC_1, oppD, oppF, yebL, CT_416, CT_417, oppC_2, oppB_2, oppA_4, yhbG, CT_654, dppF, dppD, CT_838, CT_839
